# Solute transport > carrier-mediated transport > DMT superfamily > glutathione transporter (CLT)

Organism: Panicum hallii
Source: MapMan bin assignment (PLAZA 5.0)

Genes assigned to this bin (3):
- Pahal.9G565900
- Pahal.3G445100
- Pahal.5G014700

Identifier: 24.2.1.3
Parent bin: Solute transport > carrier-mediated transport > DMT superfamily
